EMBL GEMs Caldanaerobius fijiensis DSM 17918: Anaplerotic Reactions
Organism: Caldanaerobius fijiensis DSM 17918
5 reactions and 4 genes.
The model file names no subsystems; reactions are grouped by the subsystem or pathway that their identifiers have in BiGG, VMH, KEGG or MetaCyc, so a group may be only a fragment of its pathway.

1. Malic enzyme (NAD) (ME1), EC 1.1.1.39
   L-Malate + NAD+ -> CO2 + NADH + Pyruvate  (cytosol)
   Genes: WP_073342172.1

2. Malic enzyme (NADP) (ME2), EC 1.1.1.40
   L-Malate + NADP+ -> CO2 + NADPH + Pyruvate  (cytosol)
   Genes: WP_073342172.1

3. Inorganic diphosphatase (PPA), EC 3.6.1.1
   H2O + Diphosphate -> H+ + 2 Phosphate  (cytosol)
   Genes: WP_073341908.1

4. Inorganic triphosphatase (PPA2), EC 3.6.1.25
   H2O + Inorganic triphosphate -> H+ + Phosphate + Diphosphate  (cytosol)
   Genes: WP_073341908.1

5. Phosphoenolpyruvate carboxykinase (PPCK), EC 4.1.1.49
   ATP + Oxaloacetate -> ADP + CO2 + Phosphoenolpyruvate  (cytosol)
   Genes: WP_073343884.1 or WP_073345263.1